EMBL GEMs Woeseia oceani XK5: Amino acids and related molecules
Organism: Woeseia oceani XK5
11 reactions and 8 genes.
The model file names no subsystems; reactions are grouped by the subsystem or pathway that their identifiers have in BiGG, VMH, KEGG or MetaCyc, so a group may be only a fragment of its pathway.

1. Acetylornithine deacetylase (ACODA_1), EC 3.5.1.14, 3.5.1.16
   N2-Acetyl-L-ornithine + H2O → Acetate + L Ornithine  (cytosol)
   Genes: WP_082990187.1

2. Ornithine carbamoyltransferase (OCBT_1), EC 2.1.3.3
   Carbamoyl phosphate + L Ornithine ⇌ L-Citrulline + H+ + Phosphate  (cytosol)
   Genes: WP_068612332.1

3. Arginase (ARGN_1), EC 3.5.3.1
   L-Arginine + H2O → Urea + L Ornithine  (cytosol)
   Genes: WP_068617963.1

4. D alanyl aminopeptidase (DAAOP), EC 3.4.13.22
   D-Alanyl-D-alanine + H2O → 2 D-Alanine  (extracellular space)
   Genes: WP_082989723.1

5. Dihydroxy acid dehydratase  2 3 dihydroxy 3 methylpentanoate (DHAD3)
   (R)-2,3-Dihydroxy-3-methylpentanoate → H2O + R 2 Oxo 3 methylpentanoate  (cytosol)

6. Isoleucine dehydrogenase (ILEDHr), EC 1.4.1.20, 1.4.1.9
   H2O + L-Isoleucine + NAD+ ⇌ H+ + NADH + Ammonium + R 2 Oxo 3 methylpentanoate  (cytosol)
   Genes: WP_068616582.1

7. Histidinol phosphate transaminase (HSTPTr), EC 2.6.1.9
   L-Glutamate + 3-(Imidazol-4-yl)-2-oxopropyl phosphate → 2-Oxoglutarate + H+ + L-Histidinol phosphate  (cytosol)
   Genes: WP_068615560.1

8. Imidazolonepropionase (IZPN_1), EC 3.5.2, 3.5.2.7
   H2O + 4-Imidazolone-5-propanoate → N-Formimidoyl-L-glutamate  (cytosol)
   Genes: WP_068613417.1

9. O succinylhomoserine lyase  methanethiol (SHSL3), EC 4.2.99.9
   O-Succinyl-L-homoserine + Methanethiol → H+ + L-Methionine + Succinate  (cytosol)

10. Tryptophanase  L cysteine (TRPAS1), EC 4.4.1.1, 4.4.1.28, 4.4.1.8
   L-Cysteine + H2O → H+ + Hydrogen sulfide + Ammonium + Pyruvate  (cytosol)
   Genes: WP_068619304.1

11. 2 keto 4 methylthiobutyrate transamination (UNK5)
   L-Aspartate + 2-keto-4-methylthiobutyrate → L-Methionine + Oxaloacetate  (cytosol)

Genes: WP_082990187.1, WP_068617963.1, WP_082989723.1, WP_068615560.1, WP_068616582.1, WP_068613417.1, WP_068612332.1, WP_068619304.1